3-deoxy-D-manno-octulosonate biosynthesis in Bordetella genomosp. 7

Class: Carbohydrate biosynthesis. Proteins placed by automatic annotation (unreviewed entries).

Sub-pathway: 3-deoxy-D-manno-octulosonate from D-ribulose 5-phosphate
Step 2 of 3: 3-deoxy-8-phosphooctulonate synthase (EC 2.5.1.55). Genes: kdsA (CAL19_05060, A0A261RJS7)
  D-arabinose 5-phosphate + phosphoenolpyruvate + H2O = 3-deoxy-alpha-D-manno-2-octulosonate-8-phosphate + phosphate [RHEA:14053]
